Organism: Schrenkiella parvula
Source: MapMan bin assignment (PLAZA 5.0)

Genes assigned to this bin (3):
- Sp7g20290
- Sp7g36730
- Sp6g04540

MapMan bin: Chromatin organisation > post-translational histone modification > PRC1 bifunctional histone ubiquitination and methylation reader complex > associated factors > methylation reader (SHL/EBS)
Identifier: 12.3.6.2.1
Parent bin: Chromatin organisation > post-translational histone modification > PRC1 bifunctional histone ubiquitination and methylation reader complex > associated factors
